Organism: Glycine max
Source: MapMan bin assignment (PLAZA 5.0)

Genes assigned to this bin (3):
- Glyma.17G042702
- LOC121172768 (chromatin structure-remodeling complex protein BSH)
- SNF5 (chromatin structure-remodeling complex protein BSH-like)

MapMan bin: Chromatin organisation > nucleosome remodeling > SWI/SNF chromatin remodeling complexes > core modules > component BSH
Identifier: 12.4.1.1.5
Parent bin: Chromatin organisation > nucleosome remodeling > SWI/SNF chromatin remodeling complexes > core modules
